Pathway: Other glycan degradation - Actinomyces viscosus
KEGG pathway avc00511
Organism: Actinomyces viscosus (Prokaryotes > Bacteria > Actinomycetota > Actinomyces)
Derived from the reference map by orthology, which does not show that the pathway is active here.
Class: Metabolism > Glycan biosynthesis and metabolism

[Genes]
  nanA_2 (NCTC10951_01457): Sialidase A precursor [K01186; EC 3.2.1.18]
  nedA (NCTC10951_01717): Sialidase precursor [K01186; EC 3.2.1.18]
  nanA_1 (NCTC10951_00294): Sialidase A precursor [K01186; EC 3.2.1.18]
  ebgA (NCTC10951_02214): Evolved beta-galactosidase subunit alpha [K01190; EC 3.2.1.23]
  exo_I (NCTC10951_01929): Beta-hexosaminidase [K12373; EC 3.2.1.52]
  NCTC10951_00410: Alpha-L-fucosidase [K01206; EC 3.2.1.51]
